# Acarbose and validamycin biosynthesis - Nonlabens ulvanivorans
KEGG pathway nul00525
Organism: Nonlabens ulvanivorans (Prokaryotes > Bacteria > Bacteroidota > Nonlabens)
Projected from a reference pathway through KEGG orthologs, so not all of it need apply to this organism.
Only part of this genome's gene assignments is listed here.
Class: Metabolism > Biosynthesis of other secondary metabolites

Reactions
  D-Glucose 1-phosphate => dTDP-glucose. dTTP + D-Glucose 1-phosphate <=> Diphosphate + dTDP-glucose (R02328, EC 2.7.7.24). Catalysed by glucose-1-phosphate thymidylyltransferase: R1T42_11370, rfbA (R1T42_12005).
  dTDP-glucose => dTDP-4-oxo-6-deoxy-D-glucose. dTDP-glucose <=> dTDP-4-oxo-6-deoxy-D-glucose + H2O (R06513, EC 4.2.1.46). Catalysed by dTDP-glucose 4,6-dehydratase: rfbB (R1T42_12000), R1T42_12080.
